Photosynthesis > photophosphorylation > photosystem I > LHC-I complex > component LHCa1
Oropetium thomaeum, MapMan bin assignment (PLAZA 5.0)

Identifier: 1.1.4.1.1
Parent bin: Photosynthesis > photophosphorylation > photosystem I > LHC-I complex

Genes assigned to this bin (1):
- Ot_Chr2_g23504
